Iron-sulfur cluster biosynthesis in Candidatus Formimonas warabiya

Class: Cofactor biosynthesis. Proteins placed by automatic annotation (unreviewed entries).

Member: cysteine desulfurase (EC 2.8.1.7). Genes: iscS (DCMF_27290, A0A3G1KZK0)
  (sulfur carrier)-H + L-cysteine = (sulfur carrier)-SH + L-alanine [RHEA:43892]
